Various types of N-glycan biosynthesis - Cryptococcus tetragattii
KEGG pathway cteg00513
Organism: Cryptococcus tetragattii (Eukaryotes > Fungi > Basidiomycetes > Tremellomycetes)
Genes are placed on KEGG's reference pathway by orthology. The organism may not use every step.
Class: Metabolism > Glycan biosynthesis and metabolism

## N-glycan biosynthesis, high-mannose type (module M00074, partly present)
1. (Glc)2 (GlcNAc)2 (Man)9 (Asn)1 => (Glc)1 (GlcNAc)2 (Man)9 (Asn)1. H2O + G00171 <=> D-Glucose + G00010 (R05980, EC 3.2.1.207). Catalysed by mannosyl-oligosaccharide alpha-1,3-glucosidase: I308_101578 (91988436).
2. (Glc)1 (GlcNAc)2 (Man)9 (Asn)1 => (GlcNAc)2 (Man)9 (Asn)1. H2O + G00010 <=> D-Glucose + G00011 (R05981, EC 3.2.1.207). Catalysed by mannosyl-oligosaccharide alpha-1,3-glucosidase: I308_101578.
3. (GlcNAc)2 (Man)9 (Asn)1 => (GlcNAc)2 (Man)8 (Asn)1. H2O + G00011 <=> D-Mannose + G10694 (R06722, EC 3.2.1.209). Catalysed by endoplasmic reticulum Man9GlcNAc2 1,2-alpha-mannosidase: I308_103067 (91989923).
4. (GlcNAc)2 (Man)8 (Asn)1 => (GlcNAc)2 (Man)5 (Asn)1. G10694 + 3 H2O <=> G00012 + 3 D-Mannose (R12479, EC 3.2.1.113). Catalysed by mannosyl-oligosaccharide alpha-1,2-mannosidase: I308_104158 (91991014).
5. (GlcNAc)2 (Man)5 (Asn)1 => (GlcNAc)2 (Man)9 (Asn)1. GDP-D-mannose + G10694 <=> GDP + G01813 (R08599, EC 2.4.1.232). Catalysed by alpha 1,6-mannosyltransferase: I308_100529 (91987387), I308_100985 (91987843), I308_103863 (91990719).

## Further reactions
(Glc)3 (GlcNAc)2 (Man)9 (PP-Dol)1 + Protein asparagine => Dolichyl diphosphate + (Glc)3 (GlcNAc)2 (Man)9 (Asn)1. Protein asparagine + G00008 <=> Dolichyl diphosphate + G00009 (R05976, EC 2.4.99.18). Catalysed by dolichyl-diphosphooligosaccharide---protein glycosyltransferase: I308_104722 (91991578); dolichyl-diphosphooligosaccharide---protein glycosyltransferase subunit 1 (ribophorin I): I308_100704 (91987562); dolichyl-diphosphooligosaccharide---protein glycosyltransferase subunit 2 (ribophorin II): I308_102155 (91989013); dolichyl-diphosphooligosaccharide---protein glycosyltransferase subunit DAD1/OST2: I308_101262 (91988120); dolichyl-diphosphooligosaccharide---protein glycosyltransferase subunit 3/6: I308_101622 (91988480); dolichyl-diphosphooligosaccharide---protein glycosyltransferase subunit DDOST/WBP1: I308_105524 (91992379).
UDP-N-acetyl-D-glucosamine + N-Acetyl-D-glucosaminyldiphosphodolichol <=> UDP + N,N'-Chitobiosyldiphosphodolichol (R05970, EC 2.4.1.141). Catalysed by beta-1,4-N-acetylglucosaminyltransferase: I308_101607 (91988465); beta-1,4-N-acetylglucosaminyltransferase: I308_102477 (91989334).
GDP-D-mannose + N,N'-Chitobiosyldiphosphodolichol <=> GDP + G00003 (R05972, EC 2.4.1.142). Catalysed by beta-1,4-mannosyltransferase: I308_101044 (91987902).
GDP-D-mannose + G00003 <=> GDP + G00004 (R05973, EC 2.4.1.132). Catalysed by alpha-1,3/alpha-1,6-mannosyltransferase: I308_106571 (91993426).
G00005 + GDP-D-mannose <=> G10526 + GDP (R06127, EC 2.4.1.131). Catalysed by alpha-1,2-mannosyltransferase: I308_100840 (91987698).
G10526 + GDP-D-mannose <=> G00006 + GDP (R06128, EC 2.4.1.131). Catalysed by alpha-1,2-mannosyltransferase: I308_100840.
GDP-D-mannose + G00004 <=> GDP + G00005 (R06238, EC 2.4.1.257). Catalysed by alpha-1,3/alpha-1,6-mannosyltransferase: I308_106571.
Dolichyl phosphate D-mannose + G00006 <=> Dolichyl phosphate + G10595 (R06258, EC 2.4.1.258). Catalysed by alpha-1,3-mannosyltransferase: I308_100218 (91987076).
Dolichyl phosphate D-mannose + G10596 <=> Dolichyl phosphate + G10597 (R06260, EC 2.4.1.260). Catalysed by alpha-1,6-mannosyltransferase: I308_102024 (91988882), I308_105176 (91992032).
Dolichyl phosphate D-mannose + G10597 <=> Dolichyl phosphate + G00007 (R06261, EC 2.4.1.261). Catalysed by alpha-1,2-mannosyltransferase: I308_103912 (91990768).

## Interactions and regulation (reference wiring, genes placed by orthology)
Key: -> activation, -| inhibition, => induced expression, =| repressed expression, --- binding, -+- dissociation, ..> indirect effect, -/- lost interaction, ... state change.
I308_103067 is linked to I308_104158 (relation type not given)

## Other genes on the map
I308_103650 (91990506): hexosaminidase [K12373; EC 3.2.1.52]

## Modules complete in this genome
N-glycosylation by oligosaccharyltransferase (M00072)
